Glycine biosynthesis in Geodermatophilus obscurus

Class: Amino-acid biosynthesis. Proteins placed by automatic annotation (unreviewed entries).

Sub-pathway: glycine from L-serine
Step 1 of 1: glycine hydroxymethyltransferase (EC 2.1.2.1). Genes: glyA (SAMN05660359_00672, A0A1I5CZH9), glyA (SAMN05660359_02473, A0A1I5FWZ7)
  (6R)-5,10-methylene-5,6,7,8-tetrahydrofolate + glycine + H2O = (6S)-5,6,7,8-tetrahydrofolate + L-serine [RHEA:15481]
